DTTP biosynthesis in Pantoea cypripedii

Class: Pyrimidine metabolism. Proteins placed by automatic annotation (unreviewed entries).

Member: thymidylate synthase (EC 2.1.1.45). Genes: thyA (HA50_15585, A0A1X1EY35)
  dUMP + (6R)-5,10-methylene-5,6,7,8-tetrahydrofolate = 7,8-dihydrofolate + dTMP [RHEA:12104]
